Target: Klrb1
Organism: Rattus norvegicus (translated from human by orthology)
Evidence: text mining, prediction, high-throughput screens or automatic expansion of pathway diagrams; not curated as such by hand
Identifier: Q0ZUP0
Protein name: Killer cell lectin-like receptor subfamily B member 1

Text-mined or predicted regulation:
- A6HC66 regulates transcription of Klrb1 [PAZAR, DoRothEA confidence D; PMID 21447827]
- Transcription factors without a cited paper, each regulates transcription of Klrb1: Foxa1 [PAZAR, DoRothEA confidence D]